5-phospho-alpha-D-ribose 1-diphosphate biosynthesis in Carboxydothermus hydrogenoformans Z-2901

Class: Metabolic intermediate biosynthesis. Proteins placed by automatic annotation (unreviewed entries).

Sub-pathway: 5-phospho-alpha-D-ribose 1-diphosphate from D-ribose 5-phosphate (route I)
Step 1 of 1: ribose-phosphate diphosphokinase (EC 2.7.6.1). Genes: prs (CHY_0193, Q3AFL9)
  D-ribose 5-phosphate + ATP = 5-phospho-alpha-D-ribose 1-diphosphate + AMP + H(+) [RHEA:15609]
